Clusters of the STRING functional association network
Organism: Weissella confusa

Mixed, incl. 5-bromo-4-chloroindolyl phosphate hydrolysis protein, and MFS_1 like family: KRN24732.1, KRN23924.1, KRN23986.1, KRN23987.1, KRN23988.1, KRN23989.1
Mixed, incl. Zinc-dependent metalloprotease, and Hydrolase: KRN24733.1, KRN24734.1, KRN24735.1, KRN24736.1, KRN24737.1
Mostly uncharacterized, incl. Bacterial regulatory proteins, tetR family, and MerR-type HTH domain: KRN24506.1, KRN24577.1, KRN24596.1, KRN24664.1, KRN24665.1, KRN24666.1, KRN24720.1, KRN24721.1, KRN24738.1, KRN22362.1, KRN22100.1, KRN22029.1, KRN21852.1, KRN24247.1, KRN24298.1, KRN24299.1, KRN24301.1, KRN24303.1, KRN24304.1, KRN24305.1, KRN24419.1, KRN24421.1, KRN23990.1, KRN24069.1, KRN24070.1, MreD, KRN24107.1, KRN24126.1, KRN23610.1, KRN23680.1, KRN23681.1, KRN23735.1, KRN23736.1, KRN23737.1, glnR, miaA, KRN23742.1, KRN23751.1, KRN23120.1, KRN23121.1, KRN23136.1, KRN23168.1, KRN23170.1, KRN23213.1, KRN23214.1, KRN23215.1, KRN22857.1, KRN22875.1, KRN22526.1, KRN22560.1, KRN22561.1, KRN22562.1, KRN22563.1, KRN22564.1, KRN22565.1, KRN22682.1, KRN22439.1
Mostly uncharacterized, incl. MerR-type HTH domain, and Bacterial membrane protein YfhO: KRN24577.1, KRN24596.1, KRN24664.1, KRN24665.1, KRN24666.1, KRN24720.1, KRN24721.1, KRN24738.1, KRN22100.1, KRN22029.1, KRN24247.1, KRN24419.1, KRN24421.1, KRN23990.1, KRN24069.1, KRN24070.1, MreD, KRN24107.1, KRN24126.1, KRN23680.1, KRN23681.1, KRN23735.1, KRN23736.1, KRN23737.1, glnR, miaA, KRN23742.1, KRN23751.1, KRN23121.1, KRN23168.1, KRN23170.1, KRN23213.1, KRN23214.1, KRN23215.1, KRN22875.1, KRN22526.1, KRN22560.1, KRN22561.1, KRN22562.1, KRN22563.1, KRN22564.1, KRN22565.1, KRN22682.1, KRN22439.1
Mostly uncharacterized, incl. MerR-type HTH domain, and Bacterial membrane protein YfhO: KRN24596.1, KRN22100.1, KRN22029.1, KRN24247.1, KRN24419.1, KRN24421.1, KRN23990.1, KRN24069.1, KRN24070.1, MreD, KRN24107.1, KRN23680.1, KRN23681.1, KRN23735.1, KRN23736.1, KRN23737.1, glnR, miaA, KRN23742.1, KRN23751.1, KRN23168.1, KRN23170.1, KRN23213.1, KRN23214.1, KRN23215.1, KRN22526.1, KRN22560.1, KRN22561.1, KRN22562.1, KRN22563.1, KRN22564.1, KRN22565.1, KRN22682.1, KRN22439.1
Mostly uncharacterized, incl. MerR-type HTH domain, and Bacterial membrane protein YfhO: KRN22100.1, KRN24247.1, KRN24419.1, KRN24421.1, KRN23990.1, MreD, KRN24107.1, KRN23680.1, KRN23681.1, KRN23735.1, KRN23736.1, KRN23737.1, glnR, miaA, KRN23742.1, KRN23751.1, KRN23168.1, KRN23170.1, KRN22526.1, KRN22560.1, KRN22561.1, KRN22562.1, KRN22563.1, KRN22564.1, KRN22565.1, KRN22682.1, KRN22439.1
Mostly uncharacterized, incl. Bacterial membrane protein YfhO, and Iron ion homeostasis: KRN22100.1, KRN24247.1, KRN24419.1, KRN24421.1, KRN23990.1, MreD, KRN24107.1, KRN23680.1, KRN23681.1, KRN23735.1, KRN23736.1, KRN23737.1, KRN23751.1, KRN23168.1, KRN23170.1, KRN22526.1, KRN22682.1, KRN22439.1
Mixed, incl. Bacterial membrane protein YfhO, and MerR-type HTH domain: KRN22100.1, KRN24419.1, KRN24421.1, KRN23680.1, KRN23681.1, KRN23735.1, KRN23736.1, KRN23737.1, KRN23751.1, KRN23168.1, KRN23170.1, KRN22526.1, KRN22439.1
Mixed, incl. dUTP diphosphatase activity, and Bacterial membrane protein YfhO: KRN22100.1, KRN23735.1, KRN23736.1, KRN23737.1, KRN22526.1
Mixed, incl. MerR-type HTH domain, and Bacterial membrane protein YfhO: KRN24419.1, KRN24421.1, KRN23751.1, KRN23168.1, KRN23170.1
ATP synthesis: atpB, atpE, atpF, atpH, atpA, atpG, atpD, atpC
Mixed, incl. Cro/C1-type helix-turn-helix domain, and Bacterial regulatory proteins, tetR family: KRN22560.1, KRN22561.1, KRN22562.1, KRN22563.1, KRN22564.1
Mixed, incl. Acetyltransferase (GNAT) domain, and NUDIX domain: KRN24596.1, KRN22029.1, KRN24069.1, KRN24070.1, KRN23213.1, KRN23214.1, KRN23215.1
Mixed, incl. Methyltransferase complex, and Glyoxalase/Bleomycin resistance protein/Dioxygenase superfamily: KRN24577.1, KRN24720.1, KRN24721.1, KRN24738.1, KRN24126.1, KRN23121.1, KRN22875.1
Mixed, incl. Homeobox-like domain superfamily, and Iron-sulphur cluster biosynthesis: KRN24506.1, KRN22362.1, KRN21852.1, KRN24298.1, KRN24299.1, KRN24301.1, KRN24303.1, KRN24304.1, KRN24305.1, KRN23610.1, KRN23120.1, KRN23136.1, KRN22857.1
Mixed, incl. IMS family HHH motif, and Thiolester hydrolase activity: KRN21852.1, KRN24301.1, KRN24303.1, KRN24304.1, KRN24305.1
Homeobox-like domain superfamily, and Iron-sulphur cluster biosynthesis: KRN24506.1, KRN22362.1, KRN23610.1, KRN23120.1, KRN23136.1, KRN22857.1
Mixed, incl. Enterobacterial common antigen metabolic process, and CsbD-like: KRN24505.1, KRN24507.1, KRN24508.1, KRN21646.1, KRN21647.1, KRN23090.1
Uncharacterized: KRN23718.1, KRN23719.1, KRN23720.1, KRN23721.1, KRN23722.1
Mixed, incl. Cation efflux family, and Lysin motif: KRN21912.1, KRN21796.1, KRN21797.1, KRN21798.1, KRN21799.1, KRN21801.1, KRN21802.1, KRN24308.1, KRN23385.1, KRN23387.1, KRN23197.1
Cation efflux family, and Cold shock, CspA: KRN21912.1, KRN21797.1, KRN21798.1, KRN21799.1, KRN24308.1
Mixed, incl. Iron Transport-associated domain , and Potassium ion transport: KRN24387.1, KRN24397.1, KRN24398.1, KRN24399.1, KRN24400.1, KRN24401.1, KRN24402.1, KRN24403.1, KRN24404.1, KRN24405.1
Heme transport, and FecCD transport family: KRN24401.1, KRN24402.1, KRN24403.1, KRN24404.1, KRN24405.1
Mostly uncharacterized, incl. ERF superfamily, and HNH nucleases: KRN23091.1, KRN23092.1, KRN23093.1, KRN23094.1, KRN23095.1, KRN23096.1, KRN23097.1, KRN23098.1, KRN23099.1, KRN23100.1, KRN23101.1, KRN23102.1, KRN23103.1, KRN23104.1, KRN23105.1
Protein transport: yidC, secA, secG, KRN22881.1, secE
Mixed, incl. ERF superfamily, and HNH nucleases: KRN23097.1, KRN23098.1, KRN23099.1, KRN23100.1, KRN23101.1
Mostly uncharacterized, incl. Coiled coil: KRN23091.1, KRN23092.1, KRN23093.1, KRN23094.1, KRN23095.1, KRN23096.1
Mixed, incl. Cro/C1-type helix-turn-helix domain, and Signal: KRN22115.1, KRN22116.1, KRN22117.1, KRN22118.1, KRN22119.1
Mixed, incl. Polysaccharide biosynthetic process, and Glycosyl transferase family 2: KRN24710.1, KRN21686.1, KRN21689.1, KRN21690.1, KRN21691.1, KRN21692.1, KRN21693.1, KRN21694.1, KRN21695.1, KRN21696.1, KRN21697.1, KRN21698.1, KRN21644.1, KRN21645.1, Glf, KRN21618.1, KRN23220.1, KRN23221.1, KRN23222.1, KRN23223.1, KRN23224.1, KRN23225.1, KRN23226.1, KRN23227.1, KRN23228.1, KRN23229.1, KRN23230.1, KRN23231.1, KRN23232.1, KRN23233.1, KRN23234.1, KRN23236.1, KRN23237.1, tagG, KRN23239.1, KRN23240.1, KRN23241.1, KRN23242.1, KRN23243.1
Polysaccharide biosynthetic process, and Glycosyl transferase family 2: KRN24710.1, KRN21686.1, KRN21689.1, KRN21690.1, KRN21691.1, KRN21692.1, KRN21693.1, KRN21694.1, KRN21695.1, KRN21696.1, KRN21697.1, KRN21698.1, KRN21644.1, KRN21645.1, Glf, KRN21618.1, KRN23225.1, KRN23226.1, KRN23227.1, KRN23228.1, KRN23229.1, KRN23230.1, KRN23231.1, KRN23232.1, KRN23233.1, KRN23234.1, KRN23236.1, KRN23237.1, tagG, KRN23239.1, KRN23240.1, KRN23241.1, KRN23242.1, KRN23243.1
Polysaccharide biosynthetic process, and Glycosyl transferase family 2: KRN21686.1, KRN21644.1, KRN21645.1, Glf, KRN23226.1, KRN23227.1, KRN23228.1, KRN23229.1, KRN23230.1, KRN23231.1, KRN23232.1, KRN23233.1, KRN23234.1, KRN23236.1, KRN23237.1, tagG, KRN23239.1, KRN23240.1, KRN23241.1, KRN23242.1, KRN23243.1
Polysaccharide biosynthetic process, and NAD dependent epimerase/dehydratase family: KRN21686.1, KRN21644.1, KRN21645.1, Glf, KRN23226.1, KRN23227.1, KRN23228.1, KRN23229.1, KRN23234.1, KRN23236.1
NAD dependent epimerase/dehydratase family, and Nucleotidyl transferase: Glf, KRN23226.1, KRN23227.1, KRN23228.1, KRN23229.1
Glycosyl transferase family 2, and ABC-2 type transporter: KRN23237.1, tagG, KRN23239.1, KRN23240.1, KRN23241.1, KRN23242.1, KRN23243.1
Mixed, incl. Capsule organization, and EpsG family: KRN21689.1, KRN21690.1, KRN21691.1, KRN21692.1, KRN21693.1, KRN21694.1, KRN21695.1, KRN21696.1, KRN21697.1, KRN21698.1, KRN21618.1
Mixed, incl. EpsG family, and Bacterial sugar transferase: KRN21691.1, KRN21692.1, KRN21693.1, KRN21694.1, KRN21695.1, KRN21696.1
Mixed, incl. 2-C-methyl-D-erythritol 4-phosphate cytidylyltransferase, and NAD+ binding: KRN23220.1, KRN23221.1, KRN23222.1, KRN23223.1, KRN23224.1
Mixed, incl. Glycosyl transferases group 1, and Sigma factor: KRN24538.1, KRN24539.1, KRN24540.1, KRN24667.1, KRN24668.1, KRN24669.1, KRN24670.1, KRN24250.1, KRN24251.1, KRN24252.1, KRN24253.1, KRN24254.1, KRN23640.1, KRN23641.1, KRN22568.1, KRN22481.1, KRN22482.1, KRN22483.1, KRN22484.1
Mixed, incl. Glycosyl transferases group 1, and Serine aminopeptidase, S33: KRN24538.1, KRN24539.1, KRN24540.1, KRN23640.1, KRN23641.1, KRN22568.1, KRN22481.1, KRN22482.1, KRN22483.1, KRN22484.1
Glycosyl transferases group 1, and Quorum sensing: KRN24538.1, KRN24539.1, KRN24540.1, KRN22483.1, KRN22484.1
